D-glycero-D-manno-heptose 7-phosphate biosynthesis in Pedobacter petrophilus

Class: Carbohydrate biosynthesis. Proteins placed by automatic annotation (unreviewed entries).

Sub-pathway: D-glycero-alpha-D-manno-heptose 7-phosphate and D-glycero-beta-D-manno-heptose 7-phosphate from sedoheptulose 7-phosphate
Step 1 of 1: D-sedoheptulose-7-phosphate isomerase (EC 5.3.1.28). Genes: gmhA (GJU39_19140, A0A7K0G440)
  2 D-sedoheptulose 7-phosphate = D-glycero-alpha-D-manno-heptose 7-phosphate + D-glycero-beta-D-manno-heptose 7-phosphate [RHEA:27489]
